Organism: Callithrix jacchus

Receptors in cell-cell communication lists:
- IL10RB: listed by ConnectomeDB2025; inferred from the human pair; PMID 14764663
- IL20RA: listed by ConnectomeDB2025; inferred from the human pair; PMID 14764663

Ligand: IL26